UDP-alpha-D-xylose biosynthesis in Takifugu flavidus

Class: Nucleotide-sugar biosynthesis. Proteins placed by automatic annotation (unreviewed entries).

Sub-pathway: UDP-alpha-D-xylose from UDP-alpha-D-glucuronate
Step 1 of 1: UDP-glucuronate decarboxylase (EC 4.1.1.35). Genes: D4764_01G0008500 (A0A5C6PNM5)
  UDP-alpha-D-glucuronate + H(+) = UDP-alpha-D-xylose + CO2 [RHEA:23916]
